cyanide degradation

Organism: Nelumbo nucifera
Source: SacredlotusCyc enzyme list, placed on PMN pathways by enzyme name (computationally predicted pathway/genome database)

Reactions in order:
1. L-cysteine + hydrogen cyanide => hydrogen sulfide + 3-cyano-L-alanine + H+ (EC 4.4.1.9; L-3-CYANOALANINE-SYNTHASE-RXN)
   enzyme: beta-cyanoalanine synthase, encoded by LOC104610634

Genes (1): LOC104610634

Identifier: P401-PWY
Pathway class: Degradation/Utilization/Assimilation - Other
Linked pathways: 3-cyano-L-alanine -> cyanide detoxification I; hydrogen cyanide -> ethylene biosynthesis I (plants)
Evidence in the reference record: experimental
References: PMID 10889265, 16593463, 5784950

Summary (from the reference record of this pathway):
General background: Cyanide is a byproduct of the biosynthesis of the plant hormone ethylene. The oxidation of the immediate precursor of ethylene, i.e. 1-aminocyclopropane-1-carboxylic acid produces cyanide which is converted to β-cyanoalanine [PMID 16593463] which is channeled towards asparagine biosynthesis (see cyanide detoxification I). β-cyanoalanine has also been found to be an effective defense molecule against a variety of predators [PMID 5784950]. About the pathway: Because of the catalytic activity of β-cyanoalanine synthase cyanide does not accumulate in plants but is metabolized and directed towards the formation of L-asparagine. The enzyme catalyzing the formation of the non-protein amino acid beta-cyanoalanine from cysteine and cyanide, i.e. β-cyanoalanine synthase has been partially purified and characterized in spinach and <Arabidopsis thaliana [PMID 10889265].
